Pathway: Fatty acid biosynthesis - Acutalibacter muris
KEGG pathway amur00061
Organism: Acutalibacter muris (Prokaryotes > Bacteria > Clostridia > Acutalibacter)
Genes are placed on KEGG's reference pathway by orthology. The organism may not use every step.
Class: Metabolism > Lipid metabolism

[Fatty acid biosynthesis, elongation (module M00083, complete in this genome)]
1) Acetyl-[acyl-carrier protein] + Malonyl-[acyl-carrier protein] => Acetoacetyl-[acp]. Acetyl-[acyl-carrier protein] + Malonyl-[acyl-carrier protein] <=> Acetoacetyl-[acp] + CO2 + Acyl-carrier protein (R04355, EC 2.3.1.179). Catalysed by 3-oxoacyl-[acyl-carrier-protein] synthase II: ADH66_00185.
2) Acetoacetyl-[acp] <=> (3R)-3-Hydroxybutanoyl-[acyl-carrier protein]. (3R)-3-Hydroxybutanoyl-[acyl-carrier protein] + NADP+ <=> Acetoacetyl-[acp] + NADPH + H+ (R04533, EC 1.1.1.100). Catalysed by 3-oxoacyl-[acyl-carrier protein] reductase: ADH66_00190, ADH66_00365.
3) (3R)-3-Hydroxybutanoyl-[acyl-carrier protein] <=> But-2-enoyl-[acyl-carrier protein]. (3R)-3-Hydroxybutanoyl-[acyl-carrier protein] <=> But-2-enoyl-[acyl-carrier protein] + H2O (R04428, EC 4.2.1.59). Catalysed by 3-hydroxyacyl-[acyl-carrier-protein] dehydratase: ADH66_00175.
4) But-2-enoyl-[acyl-carrier protein] <=> Butyryl-[acp]. Butyryl-[acp] + NAD+ <=> But-2-enoyl-[acyl-carrier protein] + NADH + H+ (R04429, EC 1.3.1.9). Catalysed by enoyl-[acyl-carrier protein] reductase II: ADH66_00200.
5) Butyryl-[acp] + Malonyl-[acyl-carrier protein] => 3-Oxohexanoyl-[acp]. Butyryl-[acp] + Malonyl-[acyl-carrier protein] <=> 3-Oxohexanoyl-[acp] + CO2 + Acyl-carrier protein (R04952, EC 2.3.1.179). Catalysed by 3-oxoacyl-[acyl-carrier-protein] synthase II: ADH66_00185.
6) 3-Oxohexanoyl-[acp] <=> (3R)-3-Hydroxyhexanoyl-[acyl-carrier protein]. (3R)-3-Hydroxyhexanoyl-[acyl-carrier protein] + NADP+ <=> 3-Oxohexanoyl-[acp] + NADPH + H+ (R04953, EC 1.1.1.100). Catalysed by 3-oxoacyl-[acyl-carrier protein] reductase: ADH66_00190, ADH66_00365.
7) (3R)-3-Hydroxyhexanoyl-[acyl-carrier protein] <=> trans-Hex-2-enoyl-[acp]. (3R)-3-Hydroxyhexanoyl-[acyl-carrier protein] <=> trans-Hex-2-enoyl-[acp] + H2O (R04954, EC 4.2.1.59). Catalysed by 3-hydroxyacyl-[acyl-carrier-protein] dehydratase: ADH66_00175.
8) trans-Hex-2-enoyl-[acp] <=> Hexanoyl-[acp]. Hexanoyl-[acp] + NAD+ <=> trans-Hex-2-enoyl-[acp] + NADH + H+ (R04955, EC 1.3.1.9). Catalysed by enoyl-[acyl-carrier protein] reductase II: ADH66_00200.
9) Hexanoyl-[acp] + Malonyl-[acyl-carrier protein] => 3-Oxooctanoyl-[acp]. Hexanoyl-[acp] + Malonyl-[acyl-carrier protein] <=> 3-Oxooctanoyl-[acp] + CO2 + Acyl-carrier protein (R04957, EC 2.3.1.179). Catalysed by 3-oxoacyl-[acyl-carrier-protein] synthase II: ADH66_00185.
10) 3-Oxooctanoyl-[acp] <=> (3R)-3-Hydroxyoctanoyl-[acyl-carrier protein]. (3R)-3-Hydroxyoctanoyl-[acyl-carrier protein] + NADP+ <=> 3-Oxooctanoyl-[acp] + NADPH + H+ (R04536, EC 1.1.1.100). Catalysed by 3-oxoacyl-[acyl-carrier protein] reductase: ADH66_00190, ADH66_00365.
11) (3R)-3-Hydroxyoctanoyl-[acyl-carrier protein] <=> trans-Oct-2-enoyl-[acp]. (3R)-3-Hydroxyoctanoyl-[acyl-carrier protein] <=> trans-Oct-2-enoyl-[acp] + H2O (R04537, EC 4.2.1.59). Catalysed by 3-hydroxyacyl-[acyl-carrier-protein] dehydratase: ADH66_00175.
12) trans-Oct-2-enoyl-[acp] <=> Octanoyl-[acp]. Octanoyl-[acp] + NAD+ <=> trans-Oct-2-enoyl-[acp] + NADH + H+ (R04958, EC 1.3.1.9). Catalysed by enoyl-[acyl-carrier protein] reductase II: ADH66_00200.
13) Octanoyl-[acp] + Malonyl-[acyl-carrier protein] => 3-Oxodecanoyl-[acp]. Octanoyl-[acp] + Malonyl-[acyl-carrier protein] <=> 3-Oxodecanoyl-[acp] + CO2 + Acyl-carrier protein (R04960, EC 2.3.1.179). Catalysed by 3-oxoacyl-[acyl-carrier-protein] synthase II: ADH66_00185.
14) 3-Oxodecanoyl-[acp] <=> (3R)-3-Hydroxydecanoyl-[acyl-carrier protein]. (3R)-3-Hydroxydecanoyl-[acyl-carrier protein] + NADP+ <=> 3-Oxodecanoyl-[acp] + NADPH (R04534, EC 1.1.1.100). Catalysed by 3-oxoacyl-[acyl-carrier protein] reductase: ADH66_00190, ADH66_00365.
15) (3R)-3-Hydroxydecanoyl-[acyl-carrier protein] <=> trans-Dec-2-enoyl-[acp]. (3R)-3-Hydroxydecanoyl-[acyl-carrier protein] <=> trans-Dec-2-enoyl-[acp] + H2O (R04535, EC 4.2.1.59). Catalysed by 3-hydroxyacyl-[acyl-carrier-protein] dehydratase: ADH66_00175.
16) trans-Dec-2-enoyl-[acp] <=> Decanoyl-[acp]. Decanoyl-[acp] + NAD+ <=> trans-Dec-2-enoyl-[acp] + NADH + H+ (R04961, EC 1.3.1.9). Catalysed by enoyl-[acyl-carrier protein] reductase II: ADH66_00200.
17) Decanoyl-[acp] + Malonyl-[acyl-carrier protein] => 3-Oxododecanoyl-[acp]. Decanoyl-[acp] + Malonyl-[acyl-carrier protein] <=> 3-Oxododecanoyl-[acp] + CO2 + Acyl-carrier protein (R04963, EC 2.3.1.179). Catalysed by 3-oxoacyl-[acyl-carrier-protein] synthase II: ADH66_00185.
18) 3-Oxododecanoyl-[acp] <=> (3R)-3-Hydroxydodecanoyl-[acyl-carrier protein]. (3R)-3-Hydroxydodecanoyl-[acyl-carrier protein] + NADP+ <=> 3-Oxododecanoyl-[acp] + NADPH + H+ (R04964, EC 1.1.1.100). Catalysed by 3-oxoacyl-[acyl-carrier protein] reductase: ADH66_00190, ADH66_00365.
19) (3R)-3-Hydroxydodecanoyl-[acyl-carrier protein] <=> trans-Dodec-2-enoyl-[acp]. (3R)-3-Hydroxydodecanoyl-[acyl-carrier protein] <=> trans-Dodec-2-enoyl-[acp] + H2O (R04965, EC 4.2.1.59). Catalysed by 3-hydroxyacyl-[acyl-carrier-protein] dehydratase: ADH66_00175.
20) trans-Dodec-2-enoyl-[acp] <=> Dodecanoyl-[acyl-carrier protein]. Dodecanoyl-[acyl-carrier protein] + NAD+ <=> trans-Dodec-2-enoyl-[acp] + NADH + H+ (R04724, EC 1.3.1.9). Catalysed by enoyl-[acyl-carrier protein] reductase II: ADH66_00200.
21) Dodecanoyl-[acyl-carrier protein] + Malonyl-[acyl-carrier protein] => 3-Oxotetradecanoyl-[acp]. Dodecanoyl-[acyl-carrier protein] + Malonyl-[acyl-carrier protein] <=> 3-Oxotetradecanoyl-[acp] + CO2 + Acyl-carrier protein (R04726, EC 2.3.1.179). Catalysed by 3-oxoacyl-[acyl-carrier-protein] synthase II: ADH66_00185.
22) 3-Oxotetradecanoyl-[acp] <=> (3R)-3-Hydroxytetradecanoyl-[acyl-carrier protein]. (3R)-3-Hydroxytetradecanoyl-[acyl-carrier protein] + NADP+ <=> 3-Oxotetradecanoyl-[acp] + NADPH + H+ (R04566, EC 1.1.1.100). Catalysed by 3-oxoacyl-[acyl-carrier protein] reductase: ADH66_00190, ADH66_00365.
23) (3R)-3-Hydroxytetradecanoyl-[acyl-carrier protein] <=> trans-Tetradec-2-enoyl-[acp]. (3R)-3-Hydroxytetradecanoyl-[acyl-carrier protein] <=> trans-Tetradec-2-enoyl-[acp] + H2O (R04568, EC 4.2.1.59). Catalysed by 3-hydroxyacyl-[acyl-carrier-protein] dehydratase: ADH66_00175.
24) trans-Tetradec-2-enoyl-[acp] <=> Tetradecanoyl-[acp]. Tetradecanoyl-[acp] + NAD+ <=> trans-Tetradec-2-enoyl-[acp] + NADH + H+ (R04966, EC 1.3.1.9). Catalysed by enoyl-[acyl-carrier protein] reductase II: ADH66_00200.
25) Tetradecanoyl-[acp] + Malonyl-[acyl-carrier protein] => 3-Oxohexadecanoyl-[acp]. Tetradecanoyl-[acp] + Malonyl-[acyl-carrier protein] <=> 3-Oxohexadecanoyl-[acp] + CO2 + Acyl-carrier protein (R04968, EC 2.3.1.179). Catalysed by 3-oxoacyl-[acyl-carrier-protein] synthase II: ADH66_00185.
26) 3-Oxohexadecanoyl-[acp] <=> (3R)-3-Hydroxypalmitoyl-[acyl-carrier protein]. (3R)-3-Hydroxypalmitoyl-[acyl-carrier protein] + NADP+ <=> 3-Oxohexadecanoyl-[acp] + NADPH + H+ (R04543, EC 1.1.1.100). Catalysed by 3-oxoacyl-[acyl-carrier protein] reductase: ADH66_00190, ADH66_00365.
27) (3R)-3-Hydroxypalmitoyl-[acyl-carrier protein] <=> trans-Hexadec-2-enoyl-[acp]. (3R)-3-Hydroxypalmitoyl-[acyl-carrier protein] <=> trans-Hexadec-2-enoyl-[acp] + H2O (R04544, EC 4.2.1.59). Catalysed by 3-hydroxyacyl-[acyl-carrier-protein] dehydratase: ADH66_00175.
28) trans-Hexadec-2-enoyl-[acp] <=> Hexadecanoyl-[acp]. Hexadecanoyl-[acp] + NAD+ <=> trans-Hexadec-2-enoyl-[acp] + NADH + H+ (R04969, EC 1.3.1.9). Catalysed by enoyl-[acyl-carrier protein] reductase II: ADH66_00200.

[Fatty acid biosynthesis, initiation (module M00082, complete in this genome)]
1) Acetyl-CoA <=> Malonyl-CoA. ATP + Acetyl-CoA + HCO3- <=> ADP + Orthophosphate + Malonyl-CoA (R00742, EC 6.4.1.2). Catalysed by acetyl-CoA carboxylase, biotin carboxylase subunit: ADH66_00170; acetyl-CoA carboxylase carboxyl transferase subunit alpha: ADH66_00160; acetyl-CoA carboxylase carboxyl transferase subunit beta: ADH66_00165; acetyl-CoA carboxylase biotin carboxyl carrier protein: ADH66_00180.
2) Malonyl-CoA => Malonyl-[acyl-carrier protein]. Malonyl-CoA + Acyl-carrier protein <=> CoA + Malonyl-[acyl-carrier protein] (R01626, EC 2.3.1.39). Catalysed by [acyl-carrier-protein] S-malonyltransferase: ADH66_00195.
3) From the substrate of step 1: Acetyl-CoA => Acetyl-[acyl-carrier protein]. Reaction R01624. No gene is listed for this step.
4) Acetyl-[acyl-carrier protein] + Malonyl-[acyl-carrier protein] => Acetoacetyl-[acp]. Reaction R04355 (ADH66_00185), as in step 1 of module M00083.
- Alternative to steps 3-4: Acetyl-CoA + Malonyl-[acyl-carrier protein] => Acetoacetyl-[acp]. Acetyl-CoA + Malonyl-[acyl-carrier protein] <=> Acetoacetyl-[acp] + CoA + CO2 (R10707, EC 2.3.1.180). Catalysed by 3-oxoacyl-[acyl-carrier-protein] synthase III: ADH66_00205.

[Further reactions]
- Acyl-[acyl-carrier protein] + Malonyl-[acyl-carrier protein] => 3-Oxoacyl-[acyl-carrier protein]. Acyl-[acyl-carrier protein] + Malonyl-[acyl-carrier protein] <=> 3-Oxoacyl-[acyl-carrier protein] + CO2 + Acyl-carrier protein (R02768, EC 2.3.1.179). Catalysed by 3-oxoacyl-[acyl-carrier-protein] synthase II: ADH66_00185.
- 3-Oxoacyl-[acyl-carrier protein] <=> (3R)-3-Hydroxyacyl-[acyl-carrier protein]. (3R)-3-Hydroxyacyl-[acyl-carrier protein] + NADP+ <=> 3-Oxoacyl-[acyl-carrier protein] + NADPH + H+ (R02767, EC 1.1.1.100). Catalysed by 3-oxoacyl-[acyl-carrier protein] reductase: ADH66_00190, ADH66_00365.
- (3R)-3-Hydroxyacyl-[acyl-carrier protein] <=> trans-2,3-Dehydroacyl-[acyl-carrier protein]. (3R)-3-Hydroxyacyl-[acyl-carrier protein] <=> trans-2,3-Dehydroacyl-[acyl-carrier protein] + H2O (R10208, EC 4.2.1.59). Catalysed by 3-hydroxyacyl-[acyl-carrier-protein] dehydratase: ADH66_00175.
- trans-2,3-Dehydroacyl-[acyl-carrier protein] <=> Acyl-[acyl-carrier protein]. Acyl-[acyl-carrier protein] + NAD+ <=> trans-2,3-Dehydroacyl-[acyl-carrier protein] + NADH + H+ (R01403, EC 1.3.1.9). Catalysed by enoyl-[acyl-carrier protein] reductase II: ADH66_00200.
- Hexadecanoyl-[acp] + Malonyl-[acyl-carrier protein] => 3-Oxostearoyl-[acp]. Hexadecanoyl-[acp] + Malonyl-[acyl-carrier protein] <=> 3-Oxostearoyl-[acp] + Acyl-carrier protein + CO2 (R07762, EC 2.3.1.179). Catalysed by 3-oxoacyl-[acyl-carrier-protein] synthase II: ADH66_00185.
- 3-Oxostearoyl-[acp] <=> (3R)-3-Hydroxyoctadecanoyl-[acyl-carrier protein]. 3-Oxostearoyl-[acp] + NADPH + H+ <=> (3R)-3-Hydroxyoctadecanoyl-[acyl-carrier protein] + NADP+ (R07763, EC 1.1.1.100). Catalysed by 3-oxoacyl-[acyl-carrier protein] reductase: ADH66_00190, ADH66_00365.
- (3R)-3-Hydroxyoctadecanoyl-[acyl-carrier protein] <=> (2E)-Octadecenoyl-[acp]. (3R)-3-Hydroxyoctadecanoyl-[acyl-carrier protein] <=> (2E)-Octadecenoyl-[acp] + H2O (R07764, EC 2.3.1.-, 4.2.1.-). Catalysed by 3-hydroxyacyl-[acyl-carrier-protein] dehydratase: ADH66_00175.
- (2E)-Octadecenoyl-[acp] <=> Octadecanoyl-[acyl-carrier protein]. (2E)-Octadecenoyl-[acp] + NADH + H+ <=> Octadecanoyl-[acyl-carrier protein] + NAD+ (R07765, EC 1.3.1.9). Catalysed by enoyl-[acyl-carrier protein] reductase II: ADH66_00200.

[Other genes on the map]
- ADH66_04095: acyl carrier protein [K02078]
- ADH66_04495: acyl carrier protein [K02078]

[Modules complete in this genome]
- Fatty acid biosynthesis, initiation (M00082)
- Fatty acid biosynthesis, elongation (M00083)
